Peptidoglycan biosynthesis in Nitrospirillum iridis

Class: Cell wall biogenesis. Proteins placed by automatic annotation (unreviewed entries).

Member: D-alanine--D-alanine ligase (EC 6.3.2.4). Genes: ddl (FHS74_000366, A0A7X0ATK4)
  2 D-alanine + ATP = D-alanyl-D-alanine + ADP + phosphate + H(+) [RHEA:11224]
Member: UDP-N-acetylmuramate dehydrogenase (EC 1.3.1.98). Genes: murB (FHS74_000367, A0A7X0AW92)
  UDP-N-acetyl-alpha-D-muramate + NADP(+) = UDP-N-acetyl-3-O-(1-carboxyvinyl)-alpha-D-glucosamine + NADPH + H(+) [RHEA:12248]
Member: glutamate racemase (EC 5.1.1.3). Genes: murI (FHS74_003097, A0A7X0ED83)
  L-glutamate = D-glutamate [RHEA:12813]
Member: UDP-N-acetylmuramoyl-L-alanine--D-glutamate ligase (EC 6.3.2.9). Genes: murD (FHS74_000372, A0A7X0ED01)
  UDP-N-acetyl-alpha-D-muramoyl-L-alanine + D-glutamate + ATP = UDP-N-acetyl-alpha-D-muramoyl-L-alanyl-D-glutamate + ADP + phosphate + H(+) [RHEA:16429]
Member: UDP-N-acetylglucosamine 1-carboxyvinyltransferase (EC 2.5.1.7). Genes: murA (FHS74_002293, A0A7X0ECH9)
  phosphoenolpyruvate + UDP-N-acetyl-alpha-D-glucosamine = UDP-N-acetyl-3-O-(1-carboxyvinyl)-alpha-D-glucosamine + phosphate [RHEA:18681]
Member: UDP-N-acetylmuramate--L-alanine ligase (EC 6.3.2.8). Genes: murC (FHS74_000368, A0A7X0AVG3)
  UDP-N-acetyl-alpha-D-muramate + L-alanine + ATP = UDP-N-acetyl-alpha-D-muramoyl-L-alanine + ADP + phosphate + H(+) [RHEA:23372]
Member: UDP-N-acetylmuramoyl-L-alanyl-D-glutamate--2,6-diaminopimelate ligase (EC 6.3.2.13). Genes: murE (FHS74_000375, A0A7X0AUC0)
  UDP-N-acetyl-alpha-D-muramoyl-L-alanyl-D-glutamate + meso-2,6-diaminopimelate + ATP = UDP-N-acetyl-alpha-D-muramoyl-L-alanyl-gamma-D-glutamyl-meso-2,6-diaminopimelate + ADP + phosphate + H(+) [RHEA:23676]
Member: peptidoglycan glycosyltransferase (EC 2.4.99.28). Genes: FHS74_003149 (A0A7X0AYQ6), FHS74_002401 (A0A7X0AZZ7), mtgA (FHS74_003125, A0A7X0B0R8), mrdB (FHS74_004580, A0A7X0B4F0), FHS74_005638 (A0A7X0EFH9)
  [GlcNAc-(1->4)-Mur2Ac(oyl-L-Ala-gamma-D-Glu-L-Lys-D-Ala-D-Ala)](n)-di-trans,octa-cis-undecaprenyl diphosphate + beta-D-GlcNAc-(1->4)-Mur2Ac(oyl-L-Ala-gamma-D-Glu-L-Lys-D-Ala-D-Ala)-di-trans,octa-cis-undecaprenyl diphosphate = [GlcNAc-(1->4)-Mur2Ac(oyl-L-Ala-gamma-D-Glu-L-Lys-D-Ala-D-Ala)](n+1)-di-trans,octa-cis-undecaprenyl diphosphate + di-trans,octa-cis-undecaprenyl diphosphate + H(+) [RHEA:23708]
Member: UDP-N-acetylmuramoyl-tripeptide--D-alanyl-D-alanine ligase (EC 6.3.2.10). Genes: murF (FHS74_000374, A0A7X0ECB6)
  D-alanyl-D-alanine + UDP-N-acetyl-alpha-D-muramoyl-L-alanyl-gamma-D-glutamyl-meso-2,6-diaminopimelate + ATP = UDP-N-acetyl-alpha-D-muramoyl-L-alanyl-gamma-D-glutamyl-meso-2,6-diaminopimeloyl-D-alanyl-D-alanine + ADP + phosphate + H(+) [RHEA:28374]
Member: phospho-N-acetylmuramoyl-pentapeptide-transferase (EC 2.7.8.13). Genes: mraY (FHS74_000373, A0A7X0EB70)
  UDP-N-acetyl-alpha-D-muramoyl-L-alanyl-gamma-D-glutamyl-meso-2,6-diaminopimeloyl-D-alanyl-D-alanine + di-trans,octa-cis-undecaprenyl phosphate = di-trans,octa-cis-undecaprenyl diphospho-N-acetyl-alpha-D-muramoyl-L-alanyl-D-glutamyl-meso-2,6-diaminopimeloyl-D-alanyl-D-alanine + UMP [RHEA:28386]
Member: undecaprenyldiphospho-muramoylpentapeptide beta-N-acetylglucosaminyltransferase (EC 2.4.1.227). Genes: murG (FHS74_000370, A0A7X0EAR6)
  di-trans,octa-cis-undecaprenyl diphospho-N-acetyl-alpha-D-muramoyl-L-alanyl-D-glutamyl-meso-2,6-diaminopimeloyl-D-alanyl-D-alanine + UDP-N-acetyl-alpha-D-glucosamine = di-trans,octa-cis-undecaprenyl diphospho-[N-acetyl-alpha-D-glucosaminyl-(1->4)]-N-acetyl-alpha-D-muramoyl-L-alanyl-D-glutamyl-meso-2,6-diaminopimeloyl-D-alanyl-D-alanine + UDP + H(+) [RHEA:31227]
Other members. Genes: murJ (FHS74_005484, A0A7X0B4M6), FHS74_001781 (A0A7X0EDP4), FHS74_004201 (A0A7X0EE87), FHS74_003978 (A0A7X0EGC1)
